# A6HTB9
Organism: Rattus norvegicus (translated from human by orthology)
Evidence: text mining, prediction, high-throughput screens or automatic expansion of pathway diagrams; not curated as such by hand
Identifier: A6HTB9

Text-mined or predicted regulation:
Transcription factors without a cited paper, each regulates transcription of A6HTB9: A0A8I5ZMQ8, A6IHU9, Egr1, Esr1, Fos, Gata3, Tfap2c [PAZAR, DoRothEA confidence D]; Hoxb7 [ReMap, DoRothEA confidence D]